Purine and Pyrimidine Biosynthesis in Paraglaciecola psychrophila 170
Subsystem of EMBL GEMs Paraglaciecola psychrophila 170, a genome-scale metabolic model of Paraglaciecola psychrophila 170. It holds 20 reactions and 18 genes.
The model file names no subsystems; reactions are grouped by the subsystem or pathway that their identifiers have in BiGG, VMH, KEGG or MetaCyc, so a group may be only a fragment of its pathway.

- L-Aspartate + GTP + IMP -> N6-(1,2-Dicarboxyethyl)-AMP + GDP + 2 H+ + Phosphate in the cytosol. Adenylosuccinate synthase (EC 6.3.4.4), encoded by WP_034899549.1.
- N6-(1,2-Dicarboxyethyl)-AMP <-> AMP + Fumarate in the cytosol. Adenylsuccinate lyase (EC 4.3.2.2), encoded by WP_007643567.1.
- (S)-2-[5-Amino-1-(5-phospho-D-ribosyl)imidazole-4-carboxamido]succinate <-> 5-Amino-1-(5-Phospho-D-ribosyl)imidazole-4-carboxamide + Fumarate in the cytosol. Adenylosuccinate lyase (EC 4.3.2.2), encoded by WP_007643567.1.
- 5-amino-1-(5-phospho-D-ribosyl)imidazole-4-carboxylate <-> 5-phosphoribosyl-5-carboxyaminoimidazole in the cytosol. Phosphoribosylaminoimidazole carboxylase (mutase rxn) (EC 5.4.99.18), encoded by WP_007638119.1.
- L-Aspartate + Carbamoyl phosphate -> N-Carbamoyl-L-aspartate + H+ + Phosphate in the cytosol. Aspartate carbamoyltransferase (EC 2.1.3.2), no gene assigned.
- (S)-Dihydroorotate + H2O <-> N-Carbamoyl-L-aspartate + H+ in the cytosol. Dihydroorotase (EC 3.5.2.3), encoded by WP_007634455.1 or WP_007643148.1 or WP_081589015.1.
- ATP + L-Glutamine + H2O + UTP -> ADP + CTP + L-Glutamate + 2 H+ + Phosphate in the cytosol. CTP synthase (glutamine) (EC 6.3.4.2), encoded by WP_007634845.1.
- (S)-Dihydroorotate + Ubiquinone-8 -> Orotate + Ubiquinol-8 in the cytosol. Dihydoorotic acid dehydrogenase (quinone8), encoded by WP_007635650.1.
- Orotidine 5'-phosphate + Diphosphate <-> Orotate + 5-Phospho-alpha-D-ribose 1-diphosphate in the cytosol. Orotate phosphoribosyltransferase (EC 2.4.2.10), encoded by WP_007636669.1.
- L-Glutamine + H2O + 5-Phospho-alpha-D-ribose 1-diphosphate -> L-Glutamate + Diphosphate + 5-Phospho-beta-D-ribosylamine in the cytosol. Glutamine phosphoribosyldiphosphate amidotransferase (EC 2.4.2.14), encoded by WP_007638728.1.
- ATP + Glycine + 5-Phospho-beta-D-ribosylamine <-> ADP + N1-(5-Phospho-D-ribosyl)glycinamide + H+ + Phosphate in the cytosol. Phosphoribosylglycinamide synthase (EC 6.3.4.13), encoded by WP_007642769.1.
- 10-Formyltetrahydrofolate + N1-(5-Phospho-D-ribosyl)glycinamide <-> N2-Formyl-N1-(5-phospho-D-ribosyl)glycinamide + H+ + 5,6,7,8-Tetrahydrofolate in the cytosol. Phosphoribosylglycinamide formyltransferase (EC 2.1.2.2), encoded by WP_007637207.1.
- ATP + N2-Formyl-N1-(5-phospho-D-ribosyl)glycinamide + L-Glutamine + H2O -> ADP + 2-(Formamido)-N1-(5-phospho-D-ribosyl)acetamidine + L-Glutamate + H+ + Phosphate in the cytosol. Phosphoribosylformylglycinamidine synthase (EC 6.3.5.3), encoded by WP_007637748.1.
- ATP + 2-(Formamido)-N1-(5-phospho-D-ribosyl)acetamidine -> ADP + 5-amino-1-(5-phospho-D-ribosyl)imidazole + 2 H+ + Phosphate in the cytosol. Phosphoribosylaminoimidazole synthase (EC 6.3.3.1), no gene assigned.
- 5-amino-1-(5-phospho-D-ribosyl)imidazole + ATP + Bicarbonate -> 5-phosphoribosyl-5-carboxyaminoimidazole + ADP + H+ + Phosphate in the cytosol. Phosphoribosylaminoimidazole carboxylase (EC 6.3.4.18), encoded by WP_034899387.1.
- (S)-Dihydroorotate + Menaquinone 8 -> Menaquinol 8 + Orotate in the cytosol. Dihydroorotic acid (menaquinone-8), encoded by WP_007635650.1.
- H2O + IMP + NAD+ -> H+ + NADH + Xanthosine 5'-phosphate in the cytosol. IMP dehydrogenase (EC 1.1.1.205), encoded by WP_007635607.1 or WP_007637735.1.
- ATP + Ammonium + Xanthosine 5'-phosphate -> AMP + GMP + 2 H+ + Diphosphate in the cytosol. GMP synthase (EC 6.3.5.2), no gene assigned.
- H+ + Orotidine 5'-phosphate -> CO2 + UMP in the cytosol. Orotidine-5'-phosphate decarboxylase (EC 4.1.1.23), encoded by WP_007637272.1.
- 5-amino-1-(5-phospho-D-ribosyl)imidazole-4-carboxylate + L-Aspartate + ATP -> (S)-2-[5-Amino-1-(5-phospho-D-ribosyl)imidazole-4-carboxamido]succinate + ADP + H+ + Phosphate in the cytosol. Phosphoribosylaminoimidazolesuccinocarboxamide synthase (EC 6.3.2.6), encoded by WP_007637235.1.